Organism: Diversispora epigaea. Proteins placed by automatic annotation (unreviewed entries).

Other members. Genes: Glove_810714g2 (A0A397G347), Glove_186g140 (A0A397IRW4)

Pathway: FMN biosynthesis (cofactor biosynthesis) in Diversispora epigaea.
